Lipid IV(A) biosynthesis in Paracidovorax konjaci

Class: Glycolipid biosynthesis. Proteins placed by automatic annotation (unreviewed entries).

Sub-pathway: lipid IV(A) from (3R)-3-hydroxytetradecanoyl-[acyl-carrier-protein] and UDP-N-acetyl-alpha-D-glucosamine
Step 1 of 6: acyl-[acyl-carrier-protein]--UDP-N-acetylglucosamine O-acyltransferase (EC 2.3.1.129). Genes: lpxA (SAMN04489710_11051, A0A1I1WLA2)
  a (3R)-hydroxyacyl-[ACP] + UDP-N-acetyl-alpha-D-glucosamine = a UDP-3-O-[(3R)-3-hydroxyacyl]-N-acetyl-alpha-D-glucosamine + holo-[ACP] [RHEA:67812]
Step 2 of 6: UDP-3-O-acyl-N-acetylglucosamine deacetylase (EC 3.5.1.108). Genes: lpxC (SAMN04489710_107128, A0A1I1VRY6)
  a UDP-3-O-[(3R)-3-hydroxyacyl]-N-acetyl-alpha-D-glucosamine + H2O = a UDP-3-O-[(3R)-3-hydroxyacyl]-alpha-D-glucosamine + acetate [RHEA:67816]
Step 4 of 6: UDP-2,3-diacylglucosamine diphosphatase (EC 3.6.1.54). Genes: lpxH (SAMN04489710_103270, A0A1I1TI97)
  UDP-2-N,3-O-bis[(3R)-3-hydroxytetradecanoyl]-alpha-D-glucosamine + H2O = 2-N,3-O-bis[(3R)-3-hydroxytetradecanoyl]-alpha-D-glucosaminyl 1-phosphate + UMP + 2 H(+) [RHEA:25213]
Step 6 of 6: tetraacyldisaccharide 4'-kinase (EC 2.7.1.130). Genes: lpxK (SAMN04489710_10315, A0A1I1SZ70)
  a lipid A disaccharide + ATP = a lipid IVA + ADP + H(+) [RHEA:67840]
